Organism: Medicago truncatula
Source: MapMan bin assignment (PLAZA 5.0)

Genes assigned to this bin (1):
- Medtr5g035330

MapMan bin: RNA processing > organelle machinery > pre-mRNA splicing > plastidial RNA splicing > splicing factor (HPE1)
Identifier: 16.11.4.1.6
Parent bin: RNA processing > organelle machinery > pre-mRNA splicing > plastidial RNA splicing
